Pantothenate and CoA biosynthesis - Acidovorax ebreus
KEGG pathway dia00770
Organism: Acidovorax ebreus (Prokaryotes > Bacteria > Betaproteobacteria > Diaphorobacter)
Projected from a reference pathway through KEGG orthologs, so not all of it need apply to this organism.
Class: Metabolism > Metabolism of cofactors and vitamins

## Pantothenate biosynthesis, valine/L-aspartate => pantothenate (module M00119, complete in this genome)
1) L-Valine <=> 3-Methyl-2-oxobutanoic acid. L-Valine + 2-Oxoglutarate <=> 3-Methyl-2-oxobutanoic acid + L-Glutamate (R01214, EC 2.6.1.42). Catalysed by branched-chain amino acid aminotransferase: Dtpsy_0201.
2) 3-Methyl-2-oxobutanoic acid => 2-Dehydropantoate. 5,10-Methylenetetrahydrofolate + 3-Methyl-2-oxobutanoic acid + H2O <=> Tetrahydrofolate + 2-Dehydropantoate (R01226, EC 2.1.2.11). Catalysed by 3-methyl-2-oxobutanoate hydroxymethyltransferase: Dtpsy_2822.
3) 2-Dehydropantoate <=> (R)-Pantoate. (R)-Pantoate + NADP+ <=> 2-Dehydropantoate + NADPH + H+ (R02472, EC 1.1.1.169). Catalysed by 2-dehydropantoate 2-reductase: Dtpsy_2486.
4) New starting compound: L-Aspartate => beta-Alanine. L-Aspartate <=> beta-Alanine + CO2 (R00489, EC 4.1.1.11). Catalysed by aspartate 1-decarboxylase: Dtpsy_2817.
5) (R)-Pantoate + beta-Alanine => Pantothenate. ATP + (R)-Pantoate + beta-Alanine <=> AMP + Diphosphate + Pantothenate (R02473, EC 6.3.2.1). Catalysed by pantoate--beta-alanine ligase: Dtpsy_2823.

## Coenzyme A biosynthesis, pantothenate => CoA (module M00120, complete in this genome)
1) Pantothenate => D-4'-Phosphopantothenate. ATP + Pantothenate <=> ADP + D-4'-Phosphopantothenate (R03018, EC 2.7.1.33). Catalysed by type III pantothenate kinase: Dtpsy_0550.
2) D-4'-Phosphopantothenate => (R)-4'-Phosphopantothenoyl-L-cysteine. CTP + D-4'-Phosphopantothenate + L-Cysteine <=> CMP + Diphosphate + (R)-4'-Phosphopantothenoyl-L-cysteine (R04231, EC 6.3.2.5). Catalysed by phosphopantothenoylcysteine decarboxylase / phosphopantothenate---cysteine ligase: Dtpsy_0916.
3) (R)-4'-Phosphopantothenoyl-L-cysteine => Pantetheine 4'-phosphate. (R)-4'-Phosphopantothenoyl-L-cysteine <=> Pantetheine 4'-phosphate + CO2 (R03269, EC 4.1.1.36). Catalysed by phosphopantothenoylcysteine decarboxylase / phosphopantothenate---cysteine ligase: Dtpsy_0916.
4) Pantetheine 4'-phosphate <=> Dephospho-CoA. ATP + Pantetheine 4'-phosphate <=> Diphosphate + Dephospho-CoA (R03035, EC 2.7.7.3). Catalysed by pantetheine-phosphate adenylyltransferase: Dtpsy_2839.
5) Dephospho-CoA => CoA. ATP + Dephospho-CoA <=> ADP + CoA (R00130, EC 2.7.1.24). Catalysed by dephospho-CoA kinase: Dtpsy_0765.

## Further reactions
  3-Aminopropanal => beta-Alanine. 3-Aminopropanal + NAD+ + H2O <=> beta-Alanine + NADH + H+ (R00904, EC 1.2.1.3). Catalysed by aldehyde dehydrogenase (NAD+): Dtpsy_1966.
  CoA + Apo-[acyl-carrier protein] => Acyl-carrier protein + Adenosine 3',5'-bisphosphate. CoA + Apo-[acyl-carrier protein] <=> Adenosine 3',5'-bisphosphate + Acyl-carrier protein (R01625, EC 2.7.8.7). Catalysed by holo-[acyl-carrier protein] synthase: Dtpsy_2615.
  Pyruvate => (S)-2-Acetolactate. (S)-2-Acetolactate + CO2 <=> 2 Pyruvate (R00226, EC 2.2.1.6). Catalysed by acetolactate synthase I/II/III large subunit: Dtpsy_1340, Dtpsy_2811, Dtpsy_1953; acetolactate synthase I/III small subunit: Dtpsy_1952.
  (S)-2-Acetolactate => (R)-2,3-Dihydroxy-3-methylbutanoate. (R)-2,3-Dihydroxy-3-methylbutanoate + NADP+ <=> (S)-2-Acetolactate + NADPH + H+ (R04439, EC 1.1.1.86). Catalysed by ketol-acid reductoisomerase: Dtpsy_1951.
  (R)-2,3-Dihydroxy-3-methylbutanoate => 3-Methyl-2-oxobutanoic acid. (R)-2,3-Dihydroxy-3-methylbutanoate <=> 3-Methyl-2-oxobutanoic acid + H2O (R04441, EC 4.2.1.9). Catalysed by dihydroxy-acid dehydratase: Dtpsy_0987, Dtpsy_0988.
  3-Ureidopropionate => beta-Alanine. 3-Ureidopropionate + H2O <=> beta-Alanine + CO2 + Ammonia (R00905, EC 3.5.1.6). Catalysed by beta-ureidopropionase / N-carbamoyl-L-amino-acid hydrolase: Dtpsy_1036, Dtpsy_3463.
  Pantetheine => Pantetheine 4'-phosphate. ATP + Pantetheine <=> ADP + Pantetheine 4'-phosphate (R02971, EC 2.7.1.33). Catalysed by type III pantothenate kinase: Dtpsy_0550.
  N-((R)-Pantothenoyl)-L-cysteine => (R)-4'-Phosphopantothenoyl-L-cysteine. ATP + N-((R)-Pantothenoyl)-L-cysteine <=> ADP + (R)-4'-Phosphopantothenoyl-L-cysteine (R04391, EC 2.7.1.33). Catalysed by type III pantothenate kinase: Dtpsy_0550.

## Modules complete in this genome
  Valine/isoleucine biosynthesis, pyruvate => valine / 2-oxobutanoate => isoleucine (M00019)
  Pantothenate biosynthesis, valine/L-aspartate => pantothenate (M00119)
  Coenzyme A biosynthesis, pantothenate => CoA (M00120)
